L-serine biosynthesis in Jannaschia rubra

Class: Amino-acid biosynthesis. Proteins placed by automatic annotation (unreviewed entries).

Sub-pathway: L-serine from 3-phospho-D-glycerate
Step 1 of 3: phosphoglycerate dehydrogenase (EC 1.1.1.95). Genes: serA (JAN5088_02255, A0A0M6XTA3)
  (2R)-3-phosphoglycerate + NAD(+) = 3-phosphooxypyruvate + NADH + H(+) [RHEA:12641]
Step 3 of 3: phosphoserine phosphatase (EC 3.1.3.3). Genes: serB (JAN5088_02254, A0A0M6XS27)
  O-phospho-L-serine + H2O = L-serine + phosphate [RHEA:21208]
  O-phospho-D-serine + H2O = D-serine + phosphate [RHEA:24873]
